Galactose metabolism in Cellulomonas algicola

Class: Carbohydrate metabolism. Proteins placed by automatic annotation (unreviewed entries).

Member: UDP-glucose 4-epimerase (EC 5.1.3.2). Genes: CTKZ_20990 (A0A401V0V7)
  UDP-alpha-D-glucose = UDP-alpha-D-galactose [RHEA:22168]
